Histidine Biosynthesis in Arabidopsis thaliana

Organism: Arabidopsis thaliana. PlantSEED functional roles with their genes and reactions.

Histidinol-phosphate aminotransferase (EC 2.6.1.9) [plastid]
  genes: HISN6B (AT1G71920), HPA1 (AT5G10330)
  2-Oxoglutarate + L-histidinol-phosphate <=> L-Glutamate + imidazole acetol-phosphate
  2-Oxoglutarate + L-Tyrosine <=> L-Glutamate + p-hydroxyphenylpyruvate
  localisation of AT1G71920: SUBA: MS data plastid; PPDB: curated location and targetP plastid.
  localisation of AT5G10330: SUBA: MS one result plastid; PPDB: curated location and targetP plastid. Predotar and wolfPsort plastid.
  localisation of AT1G71920: SUBA: MS 2 data plastid; PPDB: targetP, experimental evidence, proteomes plastid ; Predotar and WolfPsort plastid; No signal peptide
  localisation of AT5G10330: SUBA: MS 1 data plastid; PPDB: targetP, experimental evidence, proteomes plastid ; Predotar and WolfPsort plastid; No signal peptide
ATP phosphoribosyltransferase (EC 2.4.2.17) [plastid]
  genes: ATP-PRT2 (AT1G09795), ATP-PRT1 (AT1G58080)
  ATP + H+ + PRPP => PPi + Phosphoribosyl-ATP
  localisation of AT1G09795: SUBA: MS data platid; PPDB: targetP and in house experiments stroma (PMID:10712555)
  localisation of AT1G58080: SUBA: MS majority data plastid; PPDB: targetP and curated location chloroplast. (PMID:10712555)
Phosphoribosyl-ATP pyrophosphatase (EC 3.6.1.31) [plastid]
  genes: AT-IE (AT1G31860)
  H2O + Phosphoribosyl-ATP => PPi + 2 H+ + Phosphoribosyl-AMP
  localisation of AT1G31860: SUBA: MS majority data plastid; PPDB: plastid supported by in house experiments. TargetP mito; Predotssr and WolfPsort plastid; Signal 3-L: signal peptide present. (PMID:9733547)
Phosphoribosyl-AMP cyclohydrolase (EC 3.5.4.19) [plastid]
  genes: AT-IE (AT1G31860)
  H2O + Phosphoribosyl-AMP <=> phosphoribosylformiminoaicar-phosphate
  localisation of AT1G31860: SUBA: MS majority data plastid; PPDB: plastid supported by in house experiments. TargetP mito; Predotssr and WolfPsort plastid; Signal 3-L: signal peptide present. (PMID: 9733547)
Phosphoribosylformimino-5-aminoimidazole carboxamide ribotide isomerase (EC 5.3.1.16) [plastid]
  genes: APG10 (AT2G36230)
  phosphoribosylformiminoaicar-phosphate <=> phosphoribulosylformimino-AICAR-phosphate
  localisation of AT2G36230: SUBA: MS data plastid; PPDB: curated location plastid; targetP mito; Predotar: elsewhere and plastid; WolfPsort: plastid; Signal 3-L: no signal peptide. (PMID:9747713)
Imidazole glycerol phosphate synthase amidotransferase subunit (EC 2.4.2.-) [plastid]
  genes: AT-HF (AT4G26900)
  L-Glutamine + phosphoribulosylformimino-AICAR-phosphate => L-Glutamate + D-erythro-imidazol-glycerol-phosphate + AICAR
  localisation of AT4G26900: SUBA: MS data plastid; PPDB: in house experiments and targetP plastid
Imidazole glycerol phosphate synthase cyclase subunit (EC 4.1.3.-) [plastid]
  genes: AT-HF (AT4G26900)
  L-Glutamine + phosphoribulosylformimino-AICAR-phosphate => L-Glutamate + D-erythro-imidazol-glycerol-phosphate + AICAR
  localisation of AT4G26900: SUBA: MS data plastid; PPDB: in house experiments and targetP plastid
Imidazoleglycerol-phosphate dehydratase (EC 4.2.1.19) [plastid]
  genes: IGPD (AT3G22425), HISN5B (AT4G14910)
  D-erythro-imidazol-glycerol-phosphate => H2O + imidazole acetol-phosphate
  localisation of AT3G22425: SUBAcon: plastid; PPDB: targetP chloroplast;  Predotar and WolfPsort plastid. (PMID:8066131)
  localisation of AT4G14910: SUBAcon: plastid; PPDB: targetP chloroplast;  Predotar plastid and WolfPsort mito and plastid. (PMID:16511155)
Adenylosuccinate synthetase (EC 6.3.4.4) [plastid]
  genes: ADSS (AT3G57610)
  GTP + L-Aspartate + IMP <=> Phosphate + GDP + 2 H+ + Adenylosuccinate
  localisation of AT3G57610: SUBA: MS data plastid; PPDB: In house experiments and targetP plastid (PMID:8790347)
  localisation of AT3G57610: SUBA: MS multiple plastid; PPDB: targetP and in house experiments plastid; Predotar: plastid and elsewhere; WolfPsort plastid; No signal peptide
Histidinol-phosphatase [alternative form] (EC 3.1.3.15) [plastid]
  genes: IMPL2 (AT4G39120)
  H2O + H+ + L-histidinol-phosphate => Phosphate + L-Histidinol
  localisation of AT4G39120: SUBA: GFP and multiple MS data plastid; PPDB: in house experiments plastid.
Histidinol dehydrogenase (EC 1.1.1.23) [plastid]
  genes: HDH (AT5G63890)
  H2O + NAD + L-Histidinal => NADH + 3 H+ + L-Histidine
  NAD + L-Histidinol <=> NADH + 3 H+ + L-Histidinal
  localisation of AT5G63890: SUBA: MS data plastid; PPDB: In house experiments plastid.

Class: Amino acids; Energy

MetaCyc pathways covered: L-histidine biosynthesis